MapMan bin: Cell cycle organisation > mitosis and meiosis > chromosome segregation > kinetochore proteins > NDC80 outer kinetochore complex > component NDC80
Species: Anthoceros agrestis
Database: MapMan bin assignment (PLAZA 5.0)
Identifier: 13.3.2.3.2.1
Parent bin: Cell cycle organisation > mitosis and meiosis > chromosome segregation > kinetochore proteins > NDC80 outer kinetochore complex

Genes assigned to this bin (1):
- AagrBONN_evm.TU.Sc2ySwM_228.1577
